Phagosome - Cyanidioschyzon merolae
KEGG pathway cme04145
Organism: Cyanidioschyzon merolae (Eukaryotes > Plants > Red algae > Bangiophyceae)
Genes are placed on KEGG's reference pathway by orthology. The organism may not use every step.
Class: Cellular Processes > Transport and catabolism

Phagocytosis is the process of taking in relatively large particles by a cell, and is a central mechanism in the tissue remodeling, inflammation, and defense against infectious agents. A phagosome is formed when the specific receptors on the phagocyte surface recognize ligands on the particle surface. After formation, nascent phagosomes progressively acquire digestive characteristics. This maturation of phagosomes involves regulated interaction with the other membrane organelles, including recycling endosomes, late endosomes and lysosomes. The fusion of phagosomes and lysosomes releases toxic products that kill most bacteria and degrade them into fragments. However, some bacteria have strategies to escape the bactericidal mechanisms associated with phagocytosis and survive within host phagocytes.

Interactions and regulation (reference wiring, genes placed by orthology):
  Key: -> activation, -| inhibition, => induced expression, =| repressed expression, --- binding, -+- dissociation, ..> indirect effect, -/- lost interaction, ... state change.
  CYME_CMD183C [RAB7A] --- the complex of CYME_CMT504C [TUBA] + CYME_CMN263C [TUBB]
  CYME_CMT504C [TUBA] --- CYME_CMN263C [TUBB]

Genes:
  CYME_CMM280C: hypothetical protein [K08492]
  CYME_CMF111C: similar to putative vesicle transport protein [K08517]
  CYME_CMS342C: V-type ATPase V1 subunit A [K02145; EC 7.1.2.2]
  CYME_CMP123C: V-type ATPase V1 subunit B [K02147]
  CYME_CMC151C: probable V-type ATPase V1 subunit C [K02148]
  CYME_CMD007C: V-type ATPase V1 subunit D [K02149]
  CYME_CMQ010C: probable V-type ATPase V1 subunit E [K02150]
  CYME_CMQ237C: V-type ATPase V1 subunit F [K02151]
  CYME_CMH200C: similar to V-type ATPase V1 subunit G [K02152]
  CYME_CMD095C: V-type ATPase V0 subunit A [K02154]
  CYME_CMO274C: V-type ATPase V0 subunit D [K02146]
  CYME_CMQ386C: similar to V-type ATPase V1 subunit H [K02144]
  CYME_CMQ323C: V-type ATPase V0 subunit C [K02155]
  CYME_CMS332C: V-type ATPase V0 subunit C [K03661]
  CYME_CMD183C: small GTP-binding protein of Rab family [K07897; EC 3.6.5.2]
  CYME_CMT504C: alpha-tubulin [K07374]
  CYME_CMN263C: beta-tubulin [K07375]
  CYME_CMK192C: Sec61 alpha subunit [K10956]
  CYME_CMS116C: similar to protein transport protein SEC61 gamma subunit [K07342]
  CYME_CMI213C: calnexin [K08054]
  CYME_CMH183C: small GTP-binding protein of Rho family [K04392]
  CYME_CMJ091C: Small GTP-binding protein of Rho family [K04392]

Compounds on the reference map, across all species:
1-Phosphatidyl-1D-myo-inositol 3-phosphate

Related pathways:
  Lysosome; Endocytosis
